A KEGG organism pathway
Organism: Virgibacillus salarius (Prokaryotes > Bacteria > Bacilli > Virgibacillus)
Projected from a reference pathway through KEGG orthologs, so not all of it need apply to this organism.
Only part of this genome's gene assignments is listed here.

## Reactions
  Glutathione => Glutathione disulfide. Hydrogen peroxide + 2 Glutathione <=> Glutathione disulfide + 2 H2O (R00274, EC 1.11.1.9). Catalysed by glutathione peroxidase: PD280_02560.
  NADP+ => NADPH. beta-D-Glucose 6-phosphate + NADP+ <=> D-Glucono-1,5-lactone 6-phosphate + NADPH + H+ (R02736, EC 1.1.1.363, 1.1.1.49). Catalysed by glucose-6-phosphate 1-dehydrogenase: zwf (PD280_09775).

Name of this pathway: Glutathione metabolism - Virgibacillus salarius
KEGG pathway vss00480
Class: Metabolism > Metabolism of other amino acids
